MapMan bin: Cytoskeleton organisation > microfilament network > myosin microfilament-based motor protein activities > class XI myosin
Species: Oropetium thomaeum
Database: MapMan bin assignment (PLAZA 5.0)
Identifier: 20.2.4.1
Parent bin: Cytoskeleton organisation > microfilament network > myosin microfilament-based motor protein activities

Genes assigned to this bin (10):
Ot_Chr1_gn30701, Ot_Chr3_gn34473, Ot_Chr2_gn32503, Ot_Chr4_g23623, Ot_Chr4_g07555, Ot_Chr5_gn36197, Ot_Chr1_gn30945, Ot_Chr1_gn30496, Ot_Chr7_gn37573, Ot_Chr3_g19564
